Organism: Bos taurus

Inferred computationally, by protein orthology, from the curated human pathway; names of forms and residue numbers follow that pathway's proteins.

Steps, following the curated links (steps without a link are placed after those that make their inputs):

Step 1. PARK2 autoubiquitinates
PRKN + PolyUb → polyUb-PARK2 (PRKN)
Location: cytosol
Catalyst: PRKN, ubiquitin protein ligase activity (EC 2.3.2.-)
Where:
  PolyUb = any of K6polyUb, K11polyUb, K48polyUb, K63polyUb, K27polyUb, K29polyUb, K33polyUb
  polyUb-PARK2 (PRKN): with ubiquitinylated lysine
Evidence (PubMed): 20940148
Followed by: step 2

Step 2. ATXN3 binds polyUb-PARK2
ATXN3(1-361) + polyUb-PARK2 (PRKN) → ATXN3:polyUb-PARK2
Location: cytosol
Where:
  ATXN3:polyUb-PARK2 = complex of ATXN3(1-361), polyUb-PARK2 (PRKN)
Evidence (PubMed): 20940148
Followed by: step 3

Step 3. ATXN3 deubiquitinates polyUb-PARK2
H2O + ATXN3:polyUb-PARK2 → ATXN3:PARK2 + PolyUb
Location: cytosol
Catalyst: ATXN3:polyUb-PARK2, cysteine-type deubiquitinase activity (active unit: ATXN3(1-361)) (EC 3.4.19.12)
Where:
  ATXN3:PARK2 = complex of ATXN3(1-361), PRKN
Evidence (PubMed): 18599482, 17923634, 20940148

Step 4. ATXN3 binds VCP
VCP hexamer + ATXN3(1-361) → ATXN3:VCP hexamer
Location: nucleoplasm
Where:
  VCP hexamer = complex of 6 VCP
  ATXN3:VCP hexamer = complex of VCP hexamer, ATXN3(1-361)
Evidence (PubMed): 10915768, 11483959, 11598795, 22970133, 22812527, 12944474, 12351637, 16822850, 11859409

Step 5. ATXN3 binds RAD23
ATXN3(1-361) + RAD23 → ATXN3:RAD23
Location: nucleoplasm
Where:
  RAD23 = any of RAD23A, RAD23B
  ATXN3:RAD23 = complex of ATXN3(1-361), RAD23
Evidence (PubMed): 10915768, 7874163, 24293103

Step 6. ATXN3 family cleave Ub chains
H2O + K63polyUb → K63polyUb + K63-Ub
Location: cytosol
Catalyst: ATXN3,ATXN3L,JOSD1,JOSD2, cysteine-type deubiquitinase activity (EC 3.4.19.12)
Where:
  K63-Ub = any of Ub-63-RPS27A(1-76) (UBB), Ub-63-UBA52(1-76), Ub-63-UBB(1-76) (RPS27A), Ub-63-UBC(1-76)
  Ub-63-RPS27A(1-76) (UBB): with ubiquitinylated lysine at 63
  Ub-63-UBA52(1-76): with ubiquitinylated lysine at 63
  Ub-63-UBB(1-76) (RPS27A): with ubiquitinylated lysine at 63
  Ub-63-UBC(1-76): with ubiquitinylated lysine at 63
  ATXN3,ATXN3L,JOSD1,JOSD2 = any of ATXN3(1-361), Homologues of ATXN3L, JOSD2
  Homologues of ATXN3L = any of A0A3Q1M4J1, A0A3Q1MF75, ATXN3(1-355)
Evidence (PubMed): 18599482, 23625928, 22970133, 20865150, 17696782, 14559776

Participating genes (12): A0A3Q1M4J1, A0A3Q1MF75, ATXN3, JOSD2, PRKN, RAD23A, RAD23B, RPS27A, UBA52, UBB, UBC, VCP

Pathway: Josephin domain DUBs
Reactome R-BTA-5689877

Part of: Deubiquitination

Evidence (PubMed): 17696782, 21118805, 23845989